EMBL GEMs Aeribacillus pallidus 8m3: Glutamate metabolism
Organism: Aeribacillus pallidus 8m3
5 reactions and 8 genes.
The model file names no subsystems; reactions are grouped by the subsystem or pathway that their identifiers have in BiGG, VMH, KEGG or MetaCyc, so a group may be only a fragment of its pathway.

reaction | equation | compartment | EC | gene rule | PMID
Glutamine synthetase | ATP + L-Glutamate + Ammonium -> ADP + L-Glutamine + H+ + Phosphate | cytosol | 6.3.1.2 | WP_063386744.1 or WP_063389465.1 | -
Glutaminase | L-Glutamine + H2O -> L-Glutamate + Ammonium | cytosol | 6.3.5.5 | WP_063386275.1 | -
Glutamate dehydrogenase  NAD | L-Glutamate + H2O + NAD+ -> 2-Oxoglutarate + H+ + NADH + Ammonium | cytosol | 1.4.1.4 | WP_063388611.1 or WP_082830226.1 | -
Glutamate dehydrogenase (NADP) | L-Glutamate + H2O + NADP+ <-> 2-Oxoglutarate + H+ + NADPH + Ammonium | cytosol | 1.4.1.4 | WP_063388307.1 | -
Glutamate synthase (NADPH) | 2-Oxoglutarate + L-Glutamine + H+ + NADPH -> 2 L-Glutamate + NADP+ | cytosol | 1.4.1.13 | WP_063388145.1 and WP_063388146.1 | -

Genes: WP_063386744.1, WP_063389465.1, WP_063388611.1, WP_082830226.1, WP_063388307.1, WP_063386275.1, WP_063388145.1, WP_063388146.1